# Xylene degradation - Sphingomonas sanguinis
KEGG pathway ssag00622
Organism: Sphingomonas sanguinis (Prokaryotes > Bacteria > Alphaproteobacteria > Sphingomonas)
Derived from the reference map by orthology, which does not show that the pathway is active here.
Class: Metabolism > Xenobiotics biodegradation and metabolism

[Benzoate degradation, benzoate => catechol / methylbenzoate => methylcatechol (module M00551, complete in this genome)]
(1) Benzoate => (1R,6S)-1,6-Dihydroxycyclohexa-2,4-diene-1-carboxylate. Benzoate + NADH + H+ + Oxygen <=> (1R,6S)-1,6-Dihydroxycyclohexa-2,4-diene-1-carboxylate + NAD+ (R05621, EC 1.14.12.10). Catalysed by benzoate/toluate 1,2-dioxygenase subunit alpha: KV697_00115; benzoate/toluate 1,2-dioxygenase subunit beta: benB (KV697_00110); benzoate/toluate 1,2-dioxygenase reductase component: KV697_00105.
(2) (1R,6S)-1,6-Dihydroxycyclohexa-2,4-diene-1-carboxylate => Catechol. (1R,6S)-1,6-Dihydroxycyclohexa-2,4-diene-1-carboxylate + NAD+ <=> Catechol + NADH + CO2 + H+ (R00813, EC 1.3.1.25). Catalysed by dihydroxycyclohexadiene carboxylate dehydrogenase: KV697_00100.
(3) New starting compound: Toluate => cis-1,2-Dihydroxy-4-methylcyclohexa-3,5-diene-1-carboxylate. Toluate + Oxygen + NADH + H+ <=> cis-1,2-Dihydroxy-4-methylcyclohexa-3,5-diene-1-carboxylate + NAD+ (R05290, EC 1.14.12.-). Catalysed by benzoate/toluate 1,2-dioxygenase subunit alpha: KV697_00115; benzoate/toluate 1,2-dioxygenase subunit beta: benB; benzoate/toluate 1,2-dioxygenase reductase component: KV697_00105.
(4) cis-1,2-Dihydroxy-4-methylcyclohexa-3,5-diene-1-carboxylate => 4-Methylcatechol. cis-1,2-Dihydroxy-4-methylcyclohexa-3,5-diene-1-carboxylate + NAD+ <=> 4-Methylcatechol + CO2 + NADH + H+ (R05292, EC 1.3.1.67). Catalysed by dihydroxycyclohexadiene carboxylate dehydrogenase: KV697_00100.
(5) New starting compound: o-Toluate => 1,2-Dihydroxy-6-methylcyclohexa-3,5-dienecarboxylate. o-Toluate + Oxygen + NADH + H+ <=> 1,2-Dihydroxy-6-methylcyclohexa-3,5-dienecarboxylate + NAD+ (R05428, EC 1.14.12.-). Catalysed by benzoate/toluate 1,2-dioxygenase subunit alpha: KV697_00115; benzoate/toluate 1,2-dioxygenase subunit beta: benB; benzoate/toluate 1,2-dioxygenase reductase component: KV697_00105.
(6) 1,2-Dihydroxy-6-methylcyclohexa-3,5-dienecarboxylate => 2,3-Dihydroxytoluene. 1,2-Dihydroxy-6-methylcyclohexa-3,5-dienecarboxylate + NAD+ <=> 2,3-Dihydroxytoluene + NADH + CO2 + H+ (R05314, EC 1.3.1.68). Catalysed by dihydroxycyclohexadiene carboxylate dehydrogenase: KV697_00100.
(7) New starting compound: m-Methylbenzoate => 1,6-Dihydroxy-5-methylcyclohexa-2,4-dienecarboxylate. m-Methylbenzoate + NADH + Oxygen + H+ <=> 1,6-Dihydroxy-5-methylcyclohexa-2,4-dienecarboxylate + NAD+ (R05665, EC 1.14.12.-). Catalysed by benzoate/toluate 1,2-dioxygenase subunit alpha: KV697_00115; benzoate/toluate 1,2-dioxygenase subunit beta: benB; benzoate/toluate 1,2-dioxygenase reductase component: KV697_00105.
(8) 1,6-Dihydroxy-5-methylcyclohexa-2,4-dienecarboxylate => 2,3-Dihydroxytoluene. 1,6-Dihydroxy-5-methylcyclohexa-2,4-dienecarboxylate + NAD+ <=> 2,3-Dihydroxytoluene + CO2 + NADH + H+ (R05309, EC 1.3.1.-). Catalysed by dihydroxycyclohexadiene carboxylate dehydrogenase: KV697_00100.

[Xylene degradation, xylene => methylbenzoate (module M00537, partly present)]
(1) p-Xylene => 4-Methylbenzyl alcohol. Reaction R05288. No gene is listed for this step.
(2) 4-Methylbenzyl alcohol => p-Tolualdehyde. 4-Methylbenzyl alcohol + NAD+ <=> p-Tolualdehyde + NADH + H+ (R05282, EC 1.1.1.90). Catalysed by aryl-alcohol dehydrogenase: KV697_00075.
(3) p-Tolualdehyde => Toluate. p-Tolualdehyde + NADP+ + H2O <=> Toluate + NADPH + H+ (R05289, EC 1.2.1.28). Catalysed by benzaldehyde dehydrogenase (NAD): KV697_00070.
(4) New starting compound: o-Xylene => 2-Methylbenzyl alcohol. Reaction R05442. No gene is listed for this step.
(5) 2-Methylbenzyl alcohol => 2-Methylbenzaldehyde. 2-Methylbenzyl alcohol + NAD+ <=> 2-Methylbenzaldehyde + NADH + H+ (R05348, EC 1.1.1.90). Catalysed by aryl-alcohol dehydrogenase: KV697_00075.
(6) 2-Methylbenzaldehyde => o-Toluate. 2-Methylbenzaldehyde + NADP+ + H2O <=> o-Toluate + NADPH + H+ (R05663, EC 1.2.1.28). Catalysed by benzaldehyde dehydrogenase (NAD): KV697_00070.
(7) New starting compound: m-Xylene => 3-Methylbenzyl alcohol. Reaction R05443. No gene is listed for this step.
(8) 3-Methylbenzyl alcohol => 3-Methylbenzaldehyde. 3-Methylbenzyl alcohol + NAD+ <=> 3-Methylbenzaldehyde + NADH + H+ (R05347, EC 1.1.1.90). Catalysed by aryl-alcohol dehydrogenase: KV697_00075.
(9) 3-Methylbenzaldehyde => m-Methylbenzoate. 3-Methylbenzaldehyde + NADP+ + H2O <=> m-Methylbenzoate + NADPH + H+ (R05664, EC 1.2.1.28). Catalysed by benzaldehyde dehydrogenase (NAD): KV697_00070.

[Further reactions]
  2-Hydroxy-5-methyl-cis,cis-muconate <=> 2-Oxo-5-methyl-cis-muconate (R05389, EC 5.3.2.6). Catalysed by 4-oxalocrotonate tautomerase: KV697_14450.
  Toluate => cis-1,2-Dihydroxy-4-methylcyclohexa-3,5-diene-1-carboxylate. Toluate + Oxygen + NADPH + H+ <=> cis-1,2-Dihydroxy-4-methylcyclohexa-3,5-diene-1-carboxylate + NADP+ (R05291, EC 1.14.12.-). Catalysed by benzoate/toluate 1,2-dioxygenase subunit alpha: KV697_00115; benzoate/toluate 1,2-dioxygenase subunit beta: benB; benzoate/toluate 1,2-dioxygenase reductase component: KV697_00105.
  cis-1,2-Dihydroxy-4-methylcyclohexa-3,5-diene-1-carboxylate => 4-Methylcatechol. cis-1,2-Dihydroxy-4-methylcyclohexa-3,5-diene-1-carboxylate + NADP+ <=> 4-Methylcatechol + CO2 + NADPH + H+ (R05293, EC 1.3.1.67). Catalysed by dihydroxycyclohexadiene carboxylate dehydrogenase: KV697_00100.

[Modules complete in this genome]
  Benzoate degradation, benzoate => catechol / methylbenzoate => methylcatechol (M00551)
